L-serine biosynthesis in Alteribacillus iranensis

Class: Amino-acid biosynthesis. Proteins placed by automatic annotation (unreviewed entries).

Sub-pathway: L-serine from 3-phospho-D-glycerate
Step 1 of 3: phosphoglycerate dehydrogenase (EC 1.1.1.95); 2-oxoglutarate reductase (EC 1.1.1.399). Genes: SAMN05192532_101347 (A0A1I1ZNG8)
  (2R)-3-phosphoglycerate + NAD(+) = 3-phosphooxypyruvate + NADH + H(+) [RHEA:12641]
  (R)-2-hydroxyglutarate + NAD(+) = 2-oxoglutarate + NADH + H(+) [RHEA:49612]
Step 2 of 3: phosphoserine transaminase (EC 2.6.1.52). Genes: serC (SAMN05192532_10133, A0A1I1Z4X2)
  O-phospho-L-serine + 2-oxoglutarate = 3-phosphooxypyruvate + L-glutamate [RHEA:14329]
  4-(phosphooxy)-L-threonine + 2-oxoglutarate = (R)-3-hydroxy-2-oxo-4-phosphooxybutanoate + L-glutamate [RHEA:16573]
